Tetrahydrofolate interconversion in Acanthisitta chloris

Class: One-carbon metabolism. Proteins placed by automatic annotation (unreviewed entries).

Member: glycine hydroxymethyltransferase (EC 2.1.2.1). Genes: N310_10184 (A0A091MVE9)
  (6R)-5,10-methylene-5,6,7,8-tetrahydrofolate + glycine + H2O = (6S)-5,6,7,8-tetrahydrofolate + L-serine [RHEA:15481]
Member: methylenetetrahydrofolate reductase (NADPH) (EC 1.5.1.53); methylenetetrahydrofolate reductase [NAD(P)H] (EC 1.5.1.20). Genes: N310_08025 (A0A091NA35)
  (6S)-5-methyl-5,6,7,8-tetrahydrofolate + NADP(+) = (6R)-5,10-methylene-5,6,7,8-tetrahydrofolate + NADPH + H(+) [RHEA:19817]
Member: methenyltetrahydrofolate cyclohydrolase (EC 3.5.4.9); formate--tetrahydrofolate ligase (EC 6.3.4.3). Genes: N310_07924 (A0A091N142)
  (6R)-5,10-methenyltetrahydrofolate + H2O = (6R)-10-formyltetrahydrofolate + H(+) [RHEA:23700]
  (6S)-5,6,7,8-tetrahydrofolate + formate + ATP = (6R)-10-formyltetrahydrofolate + ADP + phosphate [RHEA:20221]
